Biotin biosynthesis in Streptomyces fulvorobeus

Class: Cofactor biosynthesis. Proteins placed by automatic annotation (unreviewed entries).

Sub-pathway: 7,8-diaminononanoate from 8-amino-7-oxononanoate (SAM route)
Step 1 of 1: adenosylmethionine--8-amino-7-oxononanoate transaminase (EC 2.6.1.62). Genes: bioA (Sfulv_06130, A0A7J0BZY8)
  (8S)-8-amino-7-oxononanoate + S-adenosyl-L-methionine = S-adenosyl-4-methylsulfanyl-2-oxobutanoate + (7R,8S)-7,8-diammoniononanoate [RHEA:16861]

Sub-pathway: biotin from 7,8-diaminononanoate
Step 1 of 2: dethiobiotin synthase (EC 6.3.3.3). Genes: bioD (Sfulv_06140, A0A7J0C1I8)
  (7R,8S)-7,8-diammoniononanoate + CO2 + ATP = (4R,5S)-dethiobiotin + ADP + phosphate + 3 H(+) [RHEA:15805]
Step 2 of 2: biotin synthase (EC 2.8.1.6). Genes: bioB (Sfulv_06120, A0A7J0BZZ8)
  (4R,5S)-dethiobiotin + (sulfur carrier)-SH + 2 reduced [2Fe-2S]-[ferredoxin] + 2 S-adenosyl-L-methionine = (sulfur carrier)-H + biotin + 2 5'-deoxyadenosine + 2 L-methionine + 2 oxidized [2Fe-2S]-[ferredoxin] [RHEA:22060]
